# Peptidoglycan biosynthesis - Corynebacterium pseudotuberculosis Ft_2193/67
KEGG pathway cpsf00550
Organism: Corynebacterium pseudotuberculosis Ft_2193/67 (Prokaryotes > Bacteria > Actinomycetota > Corynebacterium)
Projected from a reference pathway through KEGG orthologs, so not all of it need apply to this organism.
Class: Metabolism > Glycan biosynthesis and metabolism

## Reactions
  UDP-N-acetyl-alpha-D-glucosamine => UDP-N-acetyl-3-(1-carboxyvinyl)-D-glucosamine. Phosphoenolpyruvate + UDP-N-acetyl-alpha-D-glucosamine <=> UDP-N-acetyl-3-(1-carboxyvinyl)-D-glucosamine + Orthophosphate (R00660, EC 2.5.1.7). Catalysed by UDP-N-acetylglucosamine 1-carboxyvinyltransferase: CPTC_01125.
  UDP-N-acetyl-3-(1-carboxyvinyl)-D-glucosamine => UDP-N-acetylmuramate. UDP-N-acetylmuramate + NAD+ <=> UDP-N-acetyl-3-(1-carboxyvinyl)-D-glucosamine + NADH + H+ (R03191, EC 1.3.1.98). Catalysed by UDP-N-acetylmuramate dehydrogenase: CPTC_00408.
  UDP-N-acetylmuramate => UDP-N-acetylmuramoyl-L-alanine. ATP + UDP-N-acetylmuramate + L-Alanine <=> ADP + Orthophosphate + UDP-N-acetylmuramoyl-L-alanine (R03193, EC 6.3.2.8). Catalysed by UDP-N-acetylmuramate--alanine ligase: CPTC_01972.
  UDP-N-acetylmuramoyl-L-alanine => UDP-N-acetylmuramoyl-L-alanyl-D-glutamate. ATP + UDP-N-acetylmuramoyl-L-alanine + D-Glutamate <=> ADP + Orthophosphate + UDP-N-acetylmuramoyl-L-alanyl-D-glutamate (R02783, EC 6.3.2.9). Catalysed by UDP-N-acetylmuramoylalanine--D-glutamate ligase: CPTC_01976.
  UDP-N-acetylmuramoyl-L-alanyl-gamma-D-glutamyl-L-lysine + D-Alanyl-D-alanine => UDPMurNAc(oyl-L-Ala-D-gamma-Glu-L-Lys-D-Ala-D-Ala). ATP + UDP-N-acetylmuramoyl-L-alanyl-gamma-D-glutamyl-L-lysine + D-Alanyl-D-alanine <=> ADP + Orthophosphate + UDPMurNAc(oyl-L-Ala-D-gamma-Glu-L-Lys-D-Ala-D-Ala) (R04573, EC 6.3.2.10). Catalysed by UDP-N-acetylmuramoyl-tripeptide--D-alanyl-D-alanine ligase: CPTC_01978.
  UDPMurNAc(oyl-L-Ala-D-gamma-Glu-L-Lys-D-Ala-D-Ala) + di-trans,poly-cis-Undecaprenyl phosphate => MurAc(oyl-L-Ala-D-gamma-Glu-L-Lys-D-Ala-D-Ala)-diphospho-undecaprenol. UDPMurNAc(oyl-L-Ala-D-gamma-Glu-L-Lys-D-Ala-D-Ala) + di-trans,poly-cis-Undecaprenyl phosphate <=> UMP + MurAc(oyl-L-Ala-D-gamma-Glu-L-Lys-D-Ala-D-Ala)-diphospho-undecaprenol (R05629, EC 2.7.8.13). Catalysed by phospho-N-acetylmuramoyl-pentapeptide-transferase: CPTC_01977.
  MurAc(oyl-L-Ala-D-gamma-Glu-L-Lys-D-Ala-D-Ala)-diphospho-undecaprenol => Undecaprenyl-diphospho-N-acetylmuramoyl-(N-acetylglucosamine)-L-alanyl-gamma-D-glutamyl-L-lysyl-D-alanyl-D-alanine. MurAc(oyl-L-Ala-D-gamma-Glu-L-Lys-D-Ala-D-Ala)-diphospho-undecaprenol + UDP-N-acetyl-alpha-D-glucosamine <=> Undecaprenyl-diphospho-N-acetylmuramoyl-(N-acetylglucosamine)-L-alanyl-gamma-D-glutamyl-L-lysyl-D-alanyl-D-alanine + UDP (R05662, EC 2.4.1.227). Catalysed by UDP-N-acetylglucosamine--N-acetylmuramyl-(pentapeptide) pyrophosphoryl-undecaprenol N-acetylglucosamine transferase: CPTC_01974.
  Undecaprenyl-diphospho-N-acetylmuramoyl-(N-acetylglucosamine)-L-alanyl-gamma-D-glutamyl-L-lysyl-D-alanyl-D-alanine => Undecaprenyl-diphospho-N-acetylmuramoyl-(N-acetylglucosamine)-L-alanyl-D-isoglutaminyl-L-lysyl-D-alanyl-D-alanine. ATP + Undecaprenyl-diphospho-N-acetylmuramoyl-(N-acetylglucosamine)-L-alanyl-gamma-D-glutamyl-L-lysyl-D-alanyl-D-alanine + Ammonia <=> ADP + Orthophosphate + Undecaprenyl-diphospho-N-acetylmuramoyl-(N-acetylglucosamine)-L-alanyl-D-isoglutaminyl-L-lysyl-D-alanyl-D-alanine (R05030, EC 6.3.5.13). Catalysed by lipid II isoglutaminyl synthase (glutamine-hydrolysing): CPTC_00511; lipid II isoglutaminyl synthase (glutamine-hydrolysing): CPTC_00510.
  UDP-N-acetylmuramoyl-L-alanyl-D-glutamate => UDP-N-acetylmuramoyl-L-alanyl-gamma-D-glutamyl-meso-2,6-diaminopimelate. ATP + UDP-N-acetylmuramoyl-L-alanyl-D-glutamate + meso-2,6-Diaminoheptanedioate <=> ADP + Orthophosphate + UDP-N-acetylmuramoyl-L-alanyl-gamma-D-glutamyl-meso-2,6-diaminopimelate (R02788, EC 6.3.2.13). Catalysed by UDP-N-acetylmuramoyl-L-alanyl-D-glutamate--2,6-diaminopimelate ligase: CPTC_01979.
  UDP-N-acetylmuramoyl-L-alanyl-gamma-D-glutamyl-meso-2,6-diaminopimelate + D-Alanyl-D-alanine => UDP-N-acetylmuramoyl-L-alanyl-D-glutamyl-6-carboxy-L-lysyl-D-alanyl-D-alanine. ATP + UDP-N-acetylmuramoyl-L-alanyl-gamma-D-glutamyl-meso-2,6-diaminopimelate + D-Alanyl-D-alanine <=> ADP + Orthophosphate + UDP-N-acetylmuramoyl-L-alanyl-D-glutamyl-6-carboxy-L-lysyl-D-alanyl-D-alanine (R04617, EC 6.3.2.10). Catalysed by UDP-N-acetylmuramoyl-tripeptide--D-alanyl-D-alanine ligase: CPTC_01978.
  UDP-N-acetylmuramoyl-L-alanyl-D-glutamyl-6-carboxy-L-lysyl-D-alanyl-D-alanine + di-trans,poly-cis-Undecaprenyl phosphate => Undecaprenyl-diphospho-N-acetylmuramoyl-L-alanyl-D-glutamyl-meso-2,6-diaminopimeloyl-D-alanyl-D-alanine. UDP-N-acetylmuramoyl-L-alanyl-D-glutamyl-6-carboxy-L-lysyl-D-alanyl-D-alanine + di-trans,poly-cis-Undecaprenyl phosphate <=> UMP + Undecaprenyl-diphospho-N-acetylmuramoyl-L-alanyl-D-glutamyl-meso-2,6-diaminopimeloyl-D-alanyl-D-alanine (R05630, EC 2.7.8.13). Catalysed by phospho-N-acetylmuramoyl-pentapeptide-transferase: CPTC_01977.
  Undecaprenyl-diphospho-N-acetylmuramoyl-L-alanyl-D-glutamyl-meso-2,6-diaminopimeloyl-D-alanyl-D-alanine => Undecaprenyl-diphospho-N-acetylmuramoyl-(N-acetylglucosamine)-L-alanyl-D-glutamyl-meso-2,6-diaminopimeloyl-D-alanyl-D-alanine. Undecaprenyl-diphospho-N-acetylmuramoyl-L-alanyl-D-glutamyl-meso-2,6-diaminopimeloyl-D-alanyl-D-alanine + UDP-N-acetyl-alpha-D-glucosamine <=> Undecaprenyl-diphospho-N-acetylmuramoyl-(N-acetylglucosamine)-L-alanyl-D-glutamyl-meso-2,6-diaminopimeloyl-D-alanyl-D-alanine + UDP (R05032, EC 2.4.1.227). Catalysed by UDP-N-acetylglucosamine--N-acetylmuramyl-(pentapeptide) pyrophosphoryl-undecaprenol N-acetylglucosamine transferase: CPTC_01974.
  UDP-N-acetyl-3-(1-carboxyvinyl)-D-glucosamine => UDP-N-acetylmuramate. UDP-N-acetylmuramate + NADP+ <=> UDP-N-acetyl-3-(1-carboxyvinyl)-D-glucosamine + NADPH + H+ (R03192, EC 1.3.1.98). Catalysed by UDP-N-acetylmuramate dehydrogenase: CPTC_00408.
  D-Alanine <=> D-Alanyl-D-alanine. ATP + 2 D-Alanine <=> ADP + Orthophosphate + D-Alanyl-D-alanine (R01150, EC 6.3.2.4). Catalysed by D-alanine-D-alanine ligase: CPTC_01471.
  trans,trans-Farnesyl diphosphate => di-trans,poly-cis-Undecaprenyl diphosphate. trans,trans-Farnesyl diphosphate + 8 Isopentenyl diphosphate <=> di-trans,poly-cis-Undecaprenyl diphosphate + 8 Diphosphate (R06447, EC 2.5.1.31). Catalysed by undecaprenyl diphosphate synthase: CPTC_02111.
  di-trans,poly-cis-Undecaprenyl diphosphate => di-trans,poly-cis-Undecaprenyl phosphate. di-trans,poly-cis-Undecaprenyl diphosphate + H2O <=> di-trans,poly-cis-Undecaprenyl phosphate + Orthophosphate (R05627, EC 3.6.1.27). Catalysed by undecaprenyl-diphosphatase: CPTC_01614.

## Other genes on the map
  CPTC_00635: Cell division protein FtsW [K03588; EC 2.4.99.28]
  CPTC_01975: Cell division protein FtsW [K03588; EC 2.4.99.28]
  CPTC_01980: Cell division protein FtsI [Peptidoglycan synthetase] [K03587; EC 3.4.16.4]
  CPTC_00636: Cell division protein FtsI [Peptidoglycan synthetase] [K05364]
  CPTC_00184: D-alanyl-D-alanine carboxypeptidase [K07258; EC 3.4.16.4]
  CPTC_01022: D-alanyl-D-alanine carboxypeptidase [K07259; EC 3.4.16.4, 3.4.21.-]
